Organism: Lotus japonicus
Source: MapMan bin assignment (MapMan store resource 543)

Genes assigned to this bin (1):
- lotjagi1g1v0568800

MapMan bin: Cell division > plastid division > spatial regulation > MinD-interacting factor (MCD1)
Identifier: 13.5.2.2
Parent bin: Cell division > plastid division > spatial regulation
